MapMan bin: Amino acid metabolism > biosynthesis > glutamate family > glutamate-derived amino acids > ornithine > N-acetylglutamate synthase
Species: Amborella trichopoda
Database: MapMan bin assignment (PLAZA 5.0)
Identifier: 4.1.1.1.1.1
Parent bin: Amino acid metabolism > biosynthesis > glutamate family > glutamate-derived amino acids > ornithine

Genes assigned to this bin (1):
- ATR0739G017
